Organism: Persephonella marina EX-H1. Proteins placed by automatic annotation (unreviewed entries).

Member: pyruvate, water dikinase (EC 2.7.9.2). Genes: ppsA (PERMA_0568, C0QUJ2)
  pyruvate + ATP + H2O = phosphoenolpyruvate + AMP + phosphate + 2 H(+) [RHEA:11364]
Member: glucose-6-phosphate isomerase (EC 5.3.1.9). Genes: pgi (PERMA_1557, C0QRM8)
  alpha-D-glucose 6-phosphate = beta-D-fructose 6-phosphate [RHEA:11816]
Member: triose-phosphate isomerase (EC 5.3.1.1). Genes: tpiA (PERMA_1046, C0QQ86)
  D-glyceraldehyde 3-phosphate = dihydroxyacetone phosphate [RHEA:18585]

Pathway: gluconeogenesis (carbohydrate biosynthesis) in Persephonella marina EX-H1.
